Organism: Oryza sativa ssp. indica
Source: MapMan bin assignment (PLAZA 5.0)

Genes assigned to this bin (5):
OsR498G0204103100.01, OsR498G0408583100.01, OsR498G0815393500.01, OsR498G0816185300.01, OsR498G0917051400.01

MapMan bin: Chromatin organisation > post-translational histone modification > histone lysine methylation > class-II histone methyltransferase (ASH)
Identifier: 12.3.3.3
Parent bin: Chromatin organisation > post-translational histone modification > histone lysine methylation
